Enterobacterial common antigen biosynthesis in Gibbsiella quercinecans

Class: Bacterial outer membrane biogenesis. Proteins placed by automatic annotation (unreviewed entries).

Member: dTDP-4-amino-4,6-dideoxygalactose transaminase (EC 2.6.1.59). Genes: wecE (AWC35_10755, A0A250B0J7)
  dTDP-4-amino-4,6-dideoxy-alpha-D-galactose + 2-oxoglutarate = dTDP-4-dehydro-6-deoxy-alpha-D-glucose + L-glutamate [RHEA:10368]
Member: UDP-N-acetylglucosamine 2-epimerase (non-hydrolyzing) (EC 5.1.3.14). Genes: wecB (AWC35_10770, A0A250B0K0)
  UDP-N-acetyl-alpha-D-glucosamine = UDP-N-acetyl-alpha-D-mannosamine [RHEA:17213]
Member: UDP-N-acetyl-D-mannosamine dehydrogenase (EC 1.1.1.336). Genes: wecC (AWC35_10765, A0A250B1E8)
  UDP-N-acetyl-alpha-D-mannosamine + 2 NAD(+) + H2O = UDP-N-acetyl-alpha-D-mannosaminouronate + 2 NADH + 3 H(+) [RHEA:25780]
Member: UDP-N-acetylglucosamine--undecaprenyl-phosphate N-acetylglucosaminephosphotransferase (EC 2.7.8.33). Genes: wecA (AWC35_10780, A0A250B112), wecA (AWC35_22205, A0A250B6X4)
  di-trans,octa-cis-undecaprenyl phosphate + UDP-N-acetyl-alpha-D-glucosamine = N-acetyl-alpha-D-glucosaminyl-di-trans,octa-cis-undecaprenyl diphosphate + UMP [RHEA:28090]
Member: lipopolysaccharide N-acetylmannosaminouronosyltransferase (EC 2.4.1.180). Genes: wecG (AWC35_10735, A0A250B132)
  UDP-N-acetyl-alpha-D-mannosaminouronate + N-acetyl-alpha-D-glucosaminyl-di-trans,octa-cis-undecaprenyl diphosphate = beta-D-ManNAcA-(1->4)-alpha-D-GlcNAc-di-trans,octa-cis-undecaprenyl diphosphate + UDP + H(+) [RHEA:28366]
Member: TDP-N-acetylfucosamine:lipid II N-acetylfucosaminyltransferase (EC 2.4.1.325). Genes: wecF (AWC35_10745, A0A250B0L6)
  beta-D-ManNAcA-(1->4)-alpha-D-GlcNAc-di-trans,octa-cis-undecaprenyl diphosphate + dTDP-4-acetamido-4,6-dideoxy-alpha-D-galactose = alpha-D-FucNAc4-(1->4)-beta-D-ManNAcA-(1->4)-D-GlcNAc-undecaprenyl diphosphate + dTDP + H(+) [RHEA:28759]
Member: dTDP-4-amino-4,6-dideoxy-D-galactose acyltransferase (EC 2.3.1.210). Genes: wecD (AWC35_10760, A0A250B118)
  dTDP-4-amino-4,6-dideoxy-alpha-D-galactose + acetyl-CoA = dTDP-4-acetamido-4,6-dideoxy-alpha-D-galactose + CoA + H(+) [RHEA:34443]
Other members. Genes: wzxE (AWC35_10750, A0A250B0Q0), wzzE (AWC35_10775, A0A250B0T5), wzyE (AWC35_10740, A0A250B0T9), wecH (AWC35_11060, A0A250B187)
